Organism: Arenibacter nanhaiticus. Proteins placed by automatic annotation (unreviewed entries).

Sub-pathway: CTP from cytidine
Step 1 of 3: uridine/cytidine kinase (EC 2.7.1.48). Genes: SAMN04487911_12048 (A0A1M6J4I6)
  cytidine + ATP = CMP + ADP + H(+) [RHEA:24674]
  uridine + ATP = UMP + ADP + H(+) [RHEA:16825]

Pathway: CTP biosynthesis via salvage pathway (pyrimidine metabolism) in Arenibacter nanhaiticus.
